Organism: Secale cereale
Source: MapMan bin assignment (PLAZA 5.0)

Genes assigned to this bin (2):
- GWHGASIY037703
- GWHGASIY018212

MapMan bin: Nucleotide metabolism > purines > ribonucleotide (RN) anabolism > adenylosuccinate synthase
Identifier: 6.1.1.10
Parent bin: Nucleotide metabolism > purines > ribonucleotide (RN) anabolism
